DNA damage response > nonhomologous end-joining (NHEJ) repair > LIG4-XRCC4 ligase complex > DNA ligase component LIG4
Cucumis sativus L., MapMan bin assignment (PLAZA 5.0)

Identifier: 14.4.3.1
Parent bin: DNA damage response > nonhomologous end-joining (NHEJ) repair > LIG4-XRCC4 ligase complex

Genes assigned to this bin (1):
- CsaV3_2G008760
